Coenzyme metabolism > tetrapyrrol biosynthesis > protoporphyrin IX formation > uroporphyrinogen III decarboxylase
Coffea canephora, MapMan bin assignment (PLAZA 5.0)

Identifier: 7.12.4.1
Parent bin: Coenzyme metabolism > tetrapyrrol biosynthesis > protoporphyrin IX formation

Genes assigned to this bin (2):
- Cc02_g05570
- Cc05_g11120
